Organism: Arenimonas oryziterrae DSM 21050 = YC6267. Proteins placed by automatic annotation (unreviewed entries).

Sub-pathway: phosphatidylethanolamine from CDP-diacylglycerol
Step 2 of 2: phosphatidylserine decarboxylase (EC 4.1.1.65). Genes: psd (N789_01745, A0A091BKA8)
  a 1,2-diacyl-sn-glycero-3-phospho-L-serine + H(+) = a 1,2-diacyl-sn-glycero-3-phosphoethanolamine + CO2 [RHEA:20828]

Pathway: phosphatidylethanolamine biosynthesis (phospholipid metabolism) in Arenimonas oryziterrae DSM 21050 = YC6267.
